A KEGG organism pathway
Organism: Candidatus Rickettsiella viridis (Prokaryotes > Bacteria > other Gammaproteobacteria > Rickettsiella)
Derived from the reference map by orthology, which does not show that the pathway is active here.

Reactions:
- UDP-N-acetyl-alpha-D-glucosamine => UDP-N-acetyl-3-(1-carboxyvinyl)-D-glucosamine. Phosphoenolpyruvate + UDP-N-acetyl-alpha-D-glucosamine <=> UDP-N-acetyl-3-(1-carboxyvinyl)-D-glucosamine + Orthophosphate (R00660, EC 2.5.1.7). Catalysed by UDP-N-acetylglucosamine 1-carboxyvinyltransferase: murA (RVIR1_00550).
- UDP-N-acetyl-3-(1-carboxyvinyl)-D-glucosamine => UDP-N-acetylmuramate. UDP-N-acetylmuramate + NAD+ <=> UDP-N-acetyl-3-(1-carboxyvinyl)-D-glucosamine + NADH + H+ (R03191, EC 1.3.1.98). Catalysed by UDP-N-acetylmuramate dehydrogenase: murB (RVIR1_12980).
- UDP-N-acetylmuramate => UDP-N-acetylmuramoyl-L-alanine. ATP + UDP-N-acetylmuramate + L-Alanine <=> ADP + Orthophosphate + UDP-N-acetylmuramoyl-L-alanine (R03193, EC 6.3.2.8). Catalysed by UDP-N-acetylmuramate--alanine ligase: murC (RVIR1_12970).
- UDP-N-acetylmuramoyl-L-alanine => UDP-N-acetylmuramoyl-L-alanyl-D-glutamate. ATP + UDP-N-acetylmuramoyl-L-alanine + D-Glutamate <=> ADP + Orthophosphate + UDP-N-acetylmuramoyl-L-alanyl-D-glutamate (R02783, EC 6.3.2.9). Catalysed by UDP-N-acetylmuramoylalanine--D-glutamate ligase: murD (RVIR1_12950).
- UDP-N-acetylmuramoyl-L-alanyl-gamma-D-glutamyl-L-lysine + D-Alanyl-D-alanine => UDPMurNAc(oyl-L-Ala-D-gamma-Glu-L-Lys-D-Ala-D-Ala). ATP + UDP-N-acetylmuramoyl-L-alanyl-gamma-D-glutamyl-L-lysine + D-Alanyl-D-alanine <=> ADP + Orthophosphate + UDPMurNAc(oyl-L-Ala-D-gamma-Glu-L-Lys-D-Ala-D-Ala) (R04573, EC 6.3.2.10). Catalysed by UDP-N-acetylmuramoyl-tripeptide--D-alanyl-D-alanine ligase: murF (RVIR1_09760).
- UDPMurNAc(oyl-L-Ala-D-gamma-Glu-L-Lys-D-Ala-D-Ala) + di-trans,poly-cis-Undecaprenyl phosphate => MurAc(oyl-L-Ala-D-gamma-Glu-L-Lys-D-Ala-D-Ala)-diphospho-undecaprenol. UDPMurNAc(oyl-L-Ala-D-gamma-Glu-L-Lys-D-Ala-D-Ala) + di-trans,poly-cis-Undecaprenyl phosphate <=> UMP + MurAc(oyl-L-Ala-D-gamma-Glu-L-Lys-D-Ala-D-Ala)-diphospho-undecaprenol (R05629, EC 2.7.8.13). Catalysed by phospho-N-acetylmuramoyl-pentapeptide-transferase: mraY (RVIR1_09750).
- MurAc(oyl-L-Ala-D-gamma-Glu-L-Lys-D-Ala-D-Ala)-diphospho-undecaprenol => Undecaprenyl-diphospho-N-acetylmuramoyl-(N-acetylglucosamine)-L-alanyl-gamma-D-glutamyl-L-lysyl-D-alanyl-D-alanine. MurAc(oyl-L-Ala-D-gamma-Glu-L-Lys-D-Ala-D-Ala)-diphospho-undecaprenol + UDP-N-acetyl-alpha-D-glucosamine <=> Undecaprenyl-diphospho-N-acetylmuramoyl-(N-acetylglucosamine)-L-alanyl-gamma-D-glutamyl-L-lysyl-D-alanyl-D-alanine + UDP (R05662, EC 2.4.1.227). Catalysed by UDP-N-acetylglucosamine--N-acetylmuramyl-(pentapeptide) pyrophosphoryl-undecaprenol N-acetylglucosamine transferase: murG (RVIR1_01490).
- UDP-N-acetylmuramoyl-L-alanyl-D-glutamate => UDP-N-acetylmuramoyl-L-alanyl-gamma-D-glutamyl-meso-2,6-diaminopimelate. ATP + UDP-N-acetylmuramoyl-L-alanyl-D-glutamate + meso-2,6-Diaminoheptanedioate <=> ADP + Orthophosphate + UDP-N-acetylmuramoyl-L-alanyl-gamma-D-glutamyl-meso-2,6-diaminopimelate (R02788, EC 6.3.2.13). Catalysed by UDP-N-acetylmuramoyl-L-alanyl-D-glutamate--2,6-diaminopimelate ligase: murE (RVIR1_09790).
- UDP-N-acetylmuramoyl-L-alanyl-gamma-D-glutamyl-meso-2,6-diaminopimelate + D-Alanyl-D-alanine => UDP-N-acetylmuramoyl-L-alanyl-D-glutamyl-6-carboxy-L-lysyl-D-alanyl-D-alanine. ATP + UDP-N-acetylmuramoyl-L-alanyl-gamma-D-glutamyl-meso-2,6-diaminopimelate + D-Alanyl-D-alanine <=> ADP + Orthophosphate + UDP-N-acetylmuramoyl-L-alanyl-D-glutamyl-6-carboxy-L-lysyl-D-alanyl-D-alanine (R04617, EC 6.3.2.10). Catalysed by UDP-N-acetylmuramoyl-tripeptide--D-alanyl-D-alanine ligase: murF.
- UDP-N-acetylmuramoyl-L-alanyl-D-glutamyl-6-carboxy-L-lysyl-D-alanyl-D-alanine + di-trans,poly-cis-Undecaprenyl phosphate => Undecaprenyl-diphospho-N-acetylmuramoyl-L-alanyl-D-glutamyl-meso-2,6-diaminopimeloyl-D-alanyl-D-alanine. UDP-N-acetylmuramoyl-L-alanyl-D-glutamyl-6-carboxy-L-lysyl-D-alanyl-D-alanine + di-trans,poly-cis-Undecaprenyl phosphate <=> UMP + Undecaprenyl-diphospho-N-acetylmuramoyl-L-alanyl-D-glutamyl-meso-2,6-diaminopimeloyl-D-alanyl-D-alanine (R05630, EC 2.7.8.13). Catalysed by phospho-N-acetylmuramoyl-pentapeptide-transferase: mraY.
- Undecaprenyl-diphospho-N-acetylmuramoyl-L-alanyl-D-glutamyl-meso-2,6-diaminopimeloyl-D-alanyl-D-alanine => Undecaprenyl-diphospho-N-acetylmuramoyl-(N-acetylglucosamine)-L-alanyl-D-glutamyl-meso-2,6-diaminopimeloyl-D-alanyl-D-alanine. Undecaprenyl-diphospho-N-acetylmuramoyl-L-alanyl-D-glutamyl-meso-2,6-diaminopimeloyl-D-alanyl-D-alanine + UDP-N-acetyl-alpha-D-glucosamine <=> Undecaprenyl-diphospho-N-acetylmuramoyl-(N-acetylglucosamine)-L-alanyl-D-glutamyl-meso-2,6-diaminopimeloyl-D-alanyl-D-alanine + UDP (R05032, EC 2.4.1.227). Catalysed by UDP-N-acetylglucosamine--N-acetylmuramyl-(pentapeptide) pyrophosphoryl-undecaprenol N-acetylglucosamine transferase: murG.
- UDP-N-acetyl-3-(1-carboxyvinyl)-D-glucosamine => UDP-N-acetylmuramate. UDP-N-acetylmuramate + NADP+ <=> UDP-N-acetyl-3-(1-carboxyvinyl)-D-glucosamine + NADPH + H+ (R03192, EC 1.3.1.98). Catalysed by UDP-N-acetylmuramate dehydrogenase: murB.
- D-Alanine <=> D-Alanyl-D-alanine. ATP + 2 D-Alanine <=> ADP + Orthophosphate + D-Alanyl-D-alanine (R01150, EC 6.3.2.4). Catalysed by D-alanine-D-alanine ligase: ddl (RVIR1_08450).
- trans,trans-Farnesyl diphosphate => di-trans,poly-cis-Undecaprenyl diphosphate. trans,trans-Farnesyl diphosphate + 8 Isopentenyl diphosphate <=> di-trans,poly-cis-Undecaprenyl diphosphate + 8 Diphosphate (R06447, EC 2.5.1.31). Catalysed by undecaprenyl diphosphate synthase: uppS (RVIR1_08640).

Other genes on the map:
- ponA (RVIR1_12560): fused penicillin-binding protein 1a: murein transglycosylase murein transpeptidase [K05366; EC 2.4.99.28, 3.4.16.4]
- mrdA (RVIR1_13890): cell elongation specific D D-transpeptidase [K05515; EC 3.4.16.4]
- ftsI (RVIR1_05690): penicillin-binding protein [K03587; EC 3.4.16.4]
- dacC (RVIR1_01540): D-alanyl-D-alanine carboxypeptidase [K07258; EC 3.4.16.4]
- dacB (RVIR1_12360): D-alanyl-D-alanine carboxypeptidase/D-alanyl-D-alanine-endopeptidase [K07259; EC 3.4.16.4, 3.4.21.-]
- dacB (RVIR1_04520): D-alanyl-D-alanine carboxypeptidase/D-alanyl-D-alanine-endopeptidase [K07259; EC 3.4.16.4, 3.4.21.-]

Name of this pathway: Peptidoglycan biosynthesis - Candidatus Rickettsiella viridis
KEGG pathway rvi00550
Class: Metabolism > Glycan biosynthesis and metabolism
